A KEGG organism pathway
Organism: Burkholderia territorii (Prokaryotes > Bacteria > Betaproteobacteria > Burkholderia)
Projected from a reference pathway through KEGG orthologs, so not all of it need apply to this organism.

Reaction sequence 1:
1) L-Glutamate => L-Glutamyl-tRNA(Glu). tRNA(Glu) + L-Glutamate + ATP <=> L-Glutamyl-tRNA(Glu) + Diphosphate + AMP (R05578, EC 6.1.1.17). Catalysed by glutamyl-tRNA synthetase: WS51_20650.
2) L-Glutamyl-tRNA(Glu) => (S)-4-Amino-5-oxopentanoate. L-Glutamyl-tRNA(Glu) + NADPH + H+ <=> (S)-4-Amino-5-oxopentanoate + tRNA(Glu) + NADP+ (R04109, EC 1.2.1.70). Catalysed by glutamyl-tRNA reductase: WS51_12905.
3) (S)-4-Amino-5-oxopentanoate => 5-Aminolevulinate. 5-Aminolevulinate <=> (S)-4-Amino-5-oxopentanoate (R02272, EC 5.4.3.8). Catalysed by glutamate-1-semialdehyde 2,1-aminomutase: WS51_10555, WS51_15015.
4) 5-Aminolevulinate => Porphobilinogen. 2 5-Aminolevulinate <=> Porphobilinogen + 2 H2O (R00036, EC 4.2.1.24). Catalysed by porphobilinogen synthase: WS51_12330.
5) Porphobilinogen => Hydroxymethylbilane. 4 Porphobilinogen + H2O <=> Hydroxymethylbilane + 4 Ammonia (R00084, EC 2.5.1.61). Catalysed by hydroxymethylbilane synthase: WS51_22370.
6) Hydroxymethylbilane => Uroporphyrinogen III. Hydroxymethylbilane <=> Uroporphyrinogen III + H2O (R03165, EC 4.2.1.75). Catalysed by uroporphyrinogen III methyltransferase / synthase: WS51_22365.
7) Uroporphyrinogen III => Coproporphyrinogen III. Uroporphyrinogen III <=> Coproporphyrinogen III + 4 CO2 (R03197, EC 4.1.1.37). Catalysed by uroporphyrinogen decarboxylase: WS51_11375.
8) Coproporphyrinogen III => Protoporphyrinogen IX. Coproporphyrinogen III + Oxygen <=> Protoporphyrinogen IX + 2 CO2 + 2 H2O (R03220, EC 1.3.3.3). Catalysed by coproporphyrinogen III oxidase: WS51_21865. Alternatively: Coproporphyrinogen III + 2 S-Adenosyl-L-methionine <=> Protoporphyrinogen IX + 2 CO2 + 2 L-Methionine + 2 5'-Deoxyadenosine (R06895, EC 1.3.98.3). Catalysed by oxygen-independent coproporphyrinogen III oxidase: WS51_14845.
9) Protoporphyrinogen IX => Protoporphyrin. Protoporphyrinogen IX + 3 Acceptor <=> Protoporphyrin + 3 Reduced acceptor (R12605, EC 1.3.99.-). Catalysed by protoporphyrinogen IX oxidase: WS51_13615.
10) Protoporphyrin => Heme. Protoporphyrin + Fe2+ <=> Heme + 2 H+ (R00310, EC 4.98.1.1). Catalysed by protoporphyrin/coproporphyrin ferrochelatase: WS51_14030.

Reaction sequence 2:
1) Cob(II)yrinate a,c diamide => Adenosyl cobyrinate a,c diamide. 2 ATP + 2 Cob(II)yrinate a,c diamide + [Reduced NADPH---hemoprotein reductase] <=> 2 Triphosphate + 2 Adenosyl cobyrinate a,c diamide + [Oxidized NADPH---hemoprotein reductase] (R12184, EC 2.5.1.17). Catalysed by cob(I)alamin adenosyltransferase: WS51_13980; cob(I)alamin adenosyltransferase: WS51_18800.
2) Adenosyl cobyrinate a,c diamide => Adenosyl cobyrinate hexaamide. Adenosyl cobyrinate a,c diamide + 4 L-Glutamine + 4 ATP + 4 H2O <=> Adenosyl cobyrinate hexaamide + 4 L-Glutamate + 4 Orthophosphate + 4 ADP (R05225, EC 6.3.5.10). Catalysed by adenosylcobyric acid synthase: WS51_22495.
3) Adenosyl cobyrinate hexaamide => Adenosyl cobinamide. ATP + Adenosyl cobyrinate hexaamide + (R)-1-Aminopropan-2-ol <=> ADP + Orthophosphate + Adenosyl cobinamide (R07302, EC 6.3.1.10). Catalysed by cobalamin biosynthesis protein CobC: WS51_22510; adenosylcobinamide-phosphate synthase: WS51_15620, WS51_22505.
4) Adenosyl cobinamide => Adenosyl cobinamide phosphate. Adenosyl cobinamide + ATP <=> Adenosyl cobinamide phosphate + ADP (R05221, EC 2.7.1.156). Catalysed by adenosylcobinamide kinase / adenosylcobinamide-phosphate guanylyltransferase: WS51_22500. Alternatively: Adenosyl cobinamide + GTP <=> Adenosyl cobinamide phosphate + GDP (R06558, EC 2.7.1.156). Catalysed by adenosylcobinamide kinase / adenosylcobinamide-phosphate guanylyltransferase: WS51_22500.
- Alternative to steps 3-4: Adenosyl cobyrinate hexaamide => Adenosyl cobinamide phosphate. Adenosyl cobyrinate hexaamide + D-1-Aminopropan-2-ol O-phosphate + ATP <=> Adenosyl cobinamide phosphate + ADP + Orthophosphate (R06529, EC 6.3.1.10). Catalysed by cobalamin biosynthesis protein CobC: WS51_22510; adenosylcobinamide-phosphate synthase: WS51_15620, WS51_22505.
5) Adenosyl cobinamide phosphate => Adenosine-GDP-cobinamide. Adenosyl cobinamide phosphate + GTP <=> Adenosine-GDP-cobinamide + Diphosphate (R05222, EC 2.7.7.62). Catalysed by adenosylcobinamide kinase / adenosylcobinamide-phosphate guanylyltransferase: WS51_22500.
6) New starting compound: Dimethylbenzimidazole => N1-(5-Phospho-alpha-D-ribosyl)-5,6-dimethylbenzimidazole. Nicotinate D-ribonucleotide + Dimethylbenzimidazole <=> Nicotinate + N1-(5-Phospho-alpha-D-ribosyl)-5,6-dimethylbenzimidazole + H+ (R04148, EC 2.4.2.21). Catalysed by nicotinate-nucleotide--dimethylbenzimidazole phosphoribosyltransferase: WS51_22530.
7) N1-(5-Phospho-alpha-D-ribosyl)-5,6-dimethylbenzimidazole => alpha-Ribazole. N1-(5-Phospho-alpha-D-ribosyl)-5,6-dimethylbenzimidazole + H2O <=> alpha-Ribazole + Orthophosphate (R04594, EC 3.1.3.73). Catalysed by alpha-ribazole phosphatase: WS51_22520.
8) Adenosine-GDP-cobinamide + alpha-Ribazole => Cobamide coenzyme. Cobamide coenzyme + GMP <=> Adenosine-GDP-cobinamide + alpha-Ribazole (R05223, EC 2.7.8.26). Catalysed by adenosylcobinamide-GDP ribazoletransferase: WS51_22525.

Reaction sequence 3 (genes listed for only part of it):
1) Uroporphyrinogen III => Precorrin 2. 2 S-Adenosyl-L-methionine + Uroporphyrinogen III <=> 2 S-Adenosyl-L-homocysteine + Precorrin 2 (R03194, EC 2.1.1.107). Catalysed by uroporphyrin-III C-methyltransferase: WS51_06045, WS51_18810, WS51_22620; uroporphyrinogen III methyltransferase / synthase: WS51_22365.
2) Precorrin 2 => Sirohydrochlorin. Reaction R03947. No gene is listed for this step.
3) Sirohydrochlorin => Cobalt-sirohydrochlorin. Sirohydrochlorin + Cobalt ion <=> Cobalt-sirohydrochlorin + 2 H+ (R05807, EC 4.99.1.3). Catalysed by sirohydrochlorin cobaltochelatase: WS51_22615.
4) Cobalt-sirohydrochlorin => Cobalt-factor III. Cobalt-sirohydrochlorin + S-Adenosyl-L-methionine <=> Cobalt-factor III + S-Adenosyl-L-homocysteine (R05808, EC 2.1.1.151). Catalysed by precorrin-2/cobalt-factor-2 C20-methyltransferase: WS51_18875.
5) Cobalt-factor III => Cobalt-precorrin 4. S-Adenosyl-L-methionine + Cobalt-factor III + Reduced acceptor <=> S-Adenosyl-L-homocysteine + Cobalt-precorrin 4 + Acceptor (R11580, EC 2.1.1.272). Catalysed by cobalt-precorrin 5A hydrolase / cobalt-factor III methyltransferase / precorrin-3B C17-methyltransferase: WS51_18870.
6) Cobalt-precorrin 4 => Cobalt-precorrin 5A. Cobalt-precorrin 4 + S-Adenosyl-L-methionine <=> Cobalt-precorrin 5A + S-Adenosyl-L-homocysteine (R05810, EC 2.1.1.271). Catalysed by precorrin-4/cobalt-precorrin-4 C11-methyltransferase: WS51_18905.
7) Cobalt-precorrin 5A => Cobalt-precorrin 5B. Cobalt-precorrin 5A + H2O <=> Cobalt-precorrin 5B + Acetaldehyde (R07772, EC 3.7.1.12). Catalysed by cobalt-precorrin 5A hydrolase: WS51_18805; cobalt-precorrin 5A hydrolase / cobalt-factor III methyltransferase / precorrin-3B C17-methyltransferase: WS51_18870.
8) Cobalt-precorrin 5B => Cobalt-precorrin 6. Cobalt-precorrin 5B + S-Adenosyl-L-methionine <=> Cobalt-precorrin 6 + S-Adenosyl-L-homocysteine (R07773, EC 2.1.1.195). Catalysed by cobalt-precorrin-5B (C1)-methyltransferase: WS51_18895.
9) Cobalt-precorrin 6 => Cobalt-dihydro-precorrin 6. Cobalt-precorrin 6 + NADH + H+ <=> Cobalt-dihydro-precorrin 6 + NAD+ (R05812, EC 1.3.1.106). Catalysed by precorrin-6A/cobalt-precorrin-6A reductase: WS51_18900.
10) Cobalt-dihydro-precorrin 6 => Cobalt-precorrin 7. Cobalt-dihydro-precorrin 6 + S-Adenosyl-L-methionine <=> Cobalt-precorrin 7 + S-Adenosyl-L-homocysteine + CO2 (R07774, EC 2.1.1.196). Catalysed by precorrin-6B C5,15-methyltransferase / cobalt-precorrin-6B C5,C15-methyltransferase: WS51_18890.
11) Cobalt-precorrin 7 => Cobalt-precorrin 8. Cobalt-precorrin 7 + S-Adenosyl-L-methionine <=> Cobalt-precorrin 8 + S-Adenosyl-L-homocysteine (R07775, EC 2.1.1.289). Catalysed by precorrin-6B C5,15-methyltransferase / cobalt-precorrin-6B C5,C15-methyltransferase: WS51_18890.
12) Cobalt-precorrin 8 <=> Cobyrinate (R05814, EC 5.4.99.60). Catalysed by precorrin-8X/cobalt-precorrin-8 methylmutase: WS51_18880.
13) Cobyrinate => Cob(II)yrinate a,c diamide. Cobyrinate + 2 L-Glutamine + 2 ATP + 2 H2O <=> Cob(II)yrinate a,c diamide + 2 L-Glutamate + 2 ADP + 2 Orthophosphate (R05815, EC 6.3.5.11). Catalysed by cobyrinic acid a,c-diamide synthase: WS51_18795.

Reaction sequence 4 (genes listed for only part of it):
1) Uroporphyrinogen III => Precorrin 2. Reaction R03194 (WS51_06045, WS51_18810, WS51_22620, WS51_22365), as in step 1 of reaction sequence 3.
2) Precorrin 2 => Precorrin 3A. S-Adenosyl-L-methionine + Precorrin 2 <=> S-Adenosyl-L-homocysteine + Precorrin 3A + H+ (R03948, EC 2.1.1.130). Catalysed by precorrin-2/cobalt-factor-2 C20-methyltransferase: WS51_18875.
3) Precorrin 3A => Precorrin 3B. Precorrin 3A + Oxygen + NADH + H+ <=> Precorrin 3B + NAD+ + H2O (R05217, EC 1.14.13.83). Catalysed by precorrin-3B synthase: WS51_18885.
4) Precorrin 3B => Precorrin 4. S-Adenosyl-L-methionine + Precorrin 3B <=> S-Adenosyl-L-homocysteine + Precorrin 4 (R05180, EC 2.1.1.131). Catalysed by cobalt-precorrin 5A hydrolase / cobalt-factor III methyltransferase / precorrin-3B C17-methyltransferase: WS51_18870.
5) Precorrin 4 => Precorrin 5. S-Adenosyl-L-methionine + Precorrin 4 <=> S-Adenosyl-L-homocysteine + Precorrin 5 (R05181, EC 2.1.1.133). Catalysed by precorrin-4/cobalt-precorrin-4 C11-methyltransferase: WS51_18905.
6) Precorrin 5 => Precorrin 6X. Reaction R05219. No gene is listed for this step.
7) Precorrin 6X => Precorrin 6Y. Precorrin 6Y + NADP+ <=> Precorrin 6X + NADPH + H+ (R05150, EC 1.3.1.54). Catalysed by precorrin-6A/cobalt-precorrin-6A reductase: WS51_18900.
8) Precorrin 6Y => Precorrin 8X. 2 S-Adenosyl-L-methionine + Precorrin 6Y <=> 2 S-Adenosyl-L-homocysteine + Precorrin 8X + CO2 (R05149, EC 2.1.1.132). Catalysed by precorrin-6B C5,15-methyltransferase / cobalt-precorrin-6B C5,C15-methyltransferase: WS51_18890.
9) Precorrin 8X <=> Hydrogenobyrinate (R05177, EC 5.4.99.61). Catalysed by precorrin-8X/cobalt-precorrin-8 methylmutase: WS51_18880.
10) Hydrogenobyrinate => Hydrogenobyrinate a,c diamide. Hydrogenobyrinate + 2 L-Glutamine + 2 ATP + 2 H2O <=> Hydrogenobyrinate a,c diamide + 2 Orthophosphate + 2 L-Glutamate + 2 ADP (R05224, EC 6.3.5.9). Catalysed by cobyrinic acid a,c-diamide synthase: WS51_18795.
11) Hydrogenobyrinate a,c diamide => Cob(II)yrinate a,c diamide. Hydrogenobyrinate a,c diamide + Cobalt ion + ATP + H2O <=> Cob(II)yrinate a,c diamide + Orthophosphate + ADP + H+ (R05227, EC 6.6.1.2). Catalysed by cobaltochelatase CobN: WS51_18825.

Further reactions:
- Coproporphyrin III => Fe-coproporphyrin III. Fe-coproporphyrin III + 2 H+ <=> Coproporphyrin III + Fe2+ (R11329, EC 4.99.1.9). Catalysed by protoporphyrin/coproporphyrin ferrochelatase: WS51_14030.
- Cob(I)yrinate a,c diamide => Adenosyl cobyrinate a,c diamide. Cob(I)yrinate a,c diamide + ATP <=> Adenosyl cobyrinate a,c diamide + Triphosphate (R05220, EC 2.5.1.17). Catalysed by cob(I)alamin adenosyltransferase: WS51_13980; cob(I)alamin adenosyltransferase: WS51_18800.
- Uroporphyrinogen I => Coproporphyrinogen I. Uroporphyrinogen I <=> Coproporphyrinogen I + 4 CO2 (R04972, EC 4.1.1.37). Catalysed by uroporphyrinogen decarboxylase: WS51_11375.
- Protoporphyrin => Magnesium protoporphyrin. ATP + Protoporphyrin + Magnesium cation + H2O <=> ADP + Orthophosphate + Magnesium protoporphyrin + 2 H+ (R03877, EC 6.6.1.1). Catalysed by magnesium chelatase subunit I: WS51_18830.
- Fe2+ => Fe3+. Oxygen + 4 Fe2+ + 4 H+ <=> 4 Fe3+ + 2 H2O (R00078, EC 1.16.3.1). Catalysed by bacterioferritin: WS51_21340.
- Heme => Heme O. Heme + H2O + trans,trans-Farnesyl diphosphate <=> Heme O + Diphosphate (R07411, EC 2.5.1.141). Catalysed by heme o synthase: WS51_24545.
- Heme O => Heme A. Heme O + H2O + 2 Acceptor <=> Heme A + 2 Reduced acceptor (R07412, EC 1.17.99.9). Catalysed by heme a synthase: WS51_24550.
- Heme => Biliverdin-IX-delta + Fe2+. Heme + 3 Reduced acceptor + 3 Oxygen <=> Biliverdin-IX-delta + CO + Fe2+ + 3 Acceptor + 3 H2O (R11816, EC 1.14.99.58). Catalysed by heme oxygenase (biliverdin-IX-beta and delta-forming): WS51_11805.
- Heme => Biliverdin-IX-beta + Fe2+. Heme + 3 Reduced acceptor + 3 Oxygen <=> Biliverdin-IX-beta + CO + Fe2+ + 3 Acceptor + 3 H2O (R11817, EC 1.14.99.58). Catalysed by heme oxygenase (biliverdin-IX-beta and delta-forming): WS51_11805.
- Cob(I)alamin => Cobamide coenzyme. ATP + Cob(I)alamin <=> Triphosphate + Cobamide coenzyme (R01492, EC 2.5.1.17). Catalysed by cob(I)alamin adenosyltransferase: WS51_13980; cob(I)alamin adenosyltransferase: WS51_18800.
- Cobinamide => Adenosyl cobinamide. ATP + Cobinamide <=> Triphosphate + Adenosyl cobinamide (R07268, EC 2.5.1.17). Catalysed by cob(I)alamin adenosyltransferase: WS51_13980; cob(I)alamin adenosyltransferase: WS51_18800.

The pathway described above: Porphyrin metabolism - Burkholderia territorii
KEGG pathway btei00860
Class: Metabolism > Metabolism of cofactors and vitamins

Modules complete in this genome:
- Heme biosynthesis, plants and bacteria, glutamate => heme (M00121)
- Cobalamin biosynthesis, cobyrinate a,c-diamide => cobalamin (M00122)
